Lipid A biosynthesis in Mycolicibacter sinensis JDM601

Genome GCF_000214155.1 (Actinomycetota); 1 of 9 orthologous groups present.

- LpxP, Palmitoleoyl-ACP: Kdo2-lipid-IV acyltransferase (COG1560; EC 2.3.1.242): JDM601_RS12030 (WP_235620661.1, 307 aa)
Not found in this genome: LpxA (COG1043), LpxC (COG0774), LpxD (COG1044), LpxB (COG0763), LpxK (COG1663), KdsA (COG2877), KdsB (COG1212), KdtA (COG1519)
